One subsystem of 627089.4 (emmamglass/ProbioticsAndWomensHealth), a genome-scale metabolic model of Mycobacterium simulans: 9 reactions and 9 genes.
The model file names no subsystems; reactions are grouped by the subsystem or pathway that their identifiers have in BiGG, VMH, KEGG or MetaCyc, so a group may be only a fragment of its pathway.
Identifiers like kau:B6264_18540 are KEGG genes, often of other species, which seem to stand in for this genome's matching genes.

1. R09192
   (1S,4aS,11R,12R,12aR)-3-carbamoyl-1-(dimethylazaniumyl)-4a,7,11,12-tetrahydroxy-11-methyl-4,5,6-trioxo-1,4,4a,5,6,11,12,12a-octahydrotetracen-2-olate + NADPH + H+ <-> Oxytetracycline + NADP  (cytosol)
   Genes: kau:B6264_18540

2. rxn07132, EC 1.1.1.-
   18-Carbamoyl-3,5,7,9,11,13,15,17-octaoxo-octadecanoyl-[acp] + NADH + H+ <-> 18-Carbamoyl-9-hydroxy-3,5,7,11,13,15,17-octaoxo-octadecanoyl-[acp] + NAD  (cytosol)
   Genes: cwo:Cwoe_3117

3. anhydrochlortetracycline,NADPH:oxygen oxidoreductase (6-hydroxylating), EC 1.14.13.38
   Anhydro-7-chlorotetracycline + NADPH + O2 + H+ -> 5a,11a-Dehydro-7-chlorotetracycline + H2O + NADP  (cytosol)
   Genes: ag:AAZ78342

4. anhydrotetracycline,NADPH:oxygen oxidoreductase (6-hydroxylating), EC 1.14.13.38
   Anhydrotetracycline + NADPH + O2 + H+ -> 12-Dehydrotetracycline + H2O + NADP  (cytosol)
   Genes: ag:AAZ78342

5. rxn03758
   12-Dehydrotetracycline + NADPH + H+ <-> Tetracycline + NADP  (cytosol)
   Genes: kau:B6264_18540

6. S-adenosyl-L-methionine:pretetramid C-methyltransferase, EC 2.1.1.-, 2.1.1.M31
   1,3,10,11,12-pentahydroxytetracene-2-carboxamide + S-Adenosyl-L-methionine -> S-Adenosyl-homocysteine + H+ + 6-Methylpretetramide  (cytosol)
   Genes: msa:Mycsm_04325

7. R09190, EC 1.14.-.-
   6-Methylpretetramide + 2 NADPH + 2 O2 + H+ -> 2 H2O + 2 NADP + 4-Dedimethylamino-4-oxo-anhydrotetracycline  (cytosol)
   Genes: spav:Spa2297_32760 or sci:B446_13470

8. 6-methylpretetramide,NADPH:oxygen oxidoreductase (4-hydroxylating), EC 1.14.-.-, 1.14.13.232
   NADPH + O2 + H+ + 6-Methylpretetramide -> H2O + NADP + 4-Hydroxy-6-methylpretetramide  (cytosol)
   Genes: sbh:SBI_06856 or kau:B6264_18485 or ag:AAZ78329

9. 4-hydroxy-6-methylpretetramide,NADPH:oxygen oxidoreductase(12a-hydroxylating), EC 1.14.-.-, 1.14.13.233
   4-Hydroxy-6-methylpretetramide + NADPH + O2 -> 4-Dedimethylamino-4-oxo-anhydrotetracycline + H2O + NADP  (cytosol)
   Genes: spav:Spa2297_32760 or sci:B446_13470

Subsystem: Tetracycline biosynthesis